Transport, extracellular in Actinomyces hordeovulneris DSM 20732
Subsystem of EMBL GEMs Actinomyces hordeovulneris DSM 20732, a genome-scale metabolic model of Actinomyces hordeovulneris DSM 20732. It holds 31 reactions and 15 genes.
The model file names no subsystems; reactions are grouped by the subsystem or pathway that their identifiers have in BiGG, VMH, KEGG or MetaCyc, so a group may be only a fragment of its pathway.

1. Acetaldehyde reversible transport
   Acetaldehyde [extracellular space] <=> Acetaldehyde [cytosol]
   Genes: none (spontaneous)

2. N-acetylneuraminate proton symport
   N-Acetylneuraminate [extracellular space] + H+ [extracellular space] => N-Acetylneuraminate [cytosol] + H+ [cytosol]
   Genes: WP_073825577.1

3. L alanine reversible transport via proton symport
   L-Alanine [extracellular space] + H+ [extracellular space] <=> L-Alanine [cytosol] + H+ [cytosol]
   Genes: WP_073824622.1 or WP_073824624.1 or WP_073826206.1

4. L arganine reversible transport via proton symport
   L-Arginine [extracellular space] + H+ [extracellular space] => L-Arginine [cytosol] + H+ [cytosol]
   Genes: WP_073822289.1

5. Butyrate transport via proton symport, reversible
   Butyrate (n-C4:0) [extracellular space] + H+ [extracellular space] <=> Butyrate (n-C4:0) [cytosol] + H+ [cytosol]

6. Benzoate transport (diffusion)
   Benzoate [extracellular space] <=> Benzoate [cytosol]
   Genes: none (spontaneous)

7. Choline transport via proton symport
   Choline [extracellular space] + H+ [extracellular space] <=> Choline [cytosol] + H+ [cytosol]

8. CO2 transporter via diffusion
   CO2 [extracellular space] <=> CO2 [cytosol]
   Genes: none (spontaneous)

9. D lactate transport via proton symport
   H+ [extracellular space] + D-Lactate [extracellular space] <=> H+ [cytosol] + D-Lactate [cytosol]
   Genes: WP_073825685.1

10. Ethanol reversible transport
   Ethanol [extracellular space] <=> Ethanol [cytosol]

11. Glyceraldehyde facilitated diffusion
   D-Glyceraldehyde [extracellular space] <=> D-Glyceraldehyde [cytosol]

12. Glycolate transport via proton symport, reversible
   Glycolate [extracellular space] + H+ [extracellular space] <=> Glycolate [cytosol] + H+ [cytosol]
   Genes: WP_073825685.1

13. Glycine reversible transport via proton symport
   Glycine [extracellular space] + H+ [extracellular space] <=> Glycine [cytosol] + H+ [cytosol]
   Genes: WP_073824622.1

14. Guanine reversible transport via proton symport
   Guanine [extracellular space] + H+ [extracellular space] => Guanine [cytosol] + H+ [cytosol]
   Genes: WP_073824923.1

15. H2O transport via diffusion
   H2O [extracellular space] <=> H2O [cytosol]
   Genes: none (spontaneous)

16. H2St
   Hydrogen sulfide [extracellular space] <=> Hydrogen sulfide [cytosol]
   Genes: none (spontaneous)

17. Hypoxanthine reversible transport via proton symport
   H+ [extracellular space] + Hypoxanthine [extracellular space] => H+ [cytosol] + Hypoxanthine [cytosol]
   Genes: WP_073824923.1

18. Potassium reversible transport  via proton symport
   H+ [extracellular space] + Potassium [extracellular space] => H+ [cytosol] + Potassium [cytosol]
   Genes: WP_073822201.1 or (WP_073822201.1 and WP_084542504.1)

19. Lactose transport via proton symport
   H+ [extracellular space] + Lactose [extracellular space] <=> H+ [cytosol] + Lactose [cytosol]

20. L lactate reversible transport via proton symport
   H+ [extracellular space] + L-Lactate [extracellular space] <=> H+ [cytosol] + L-Lactate [cytosol]
   Genes: WP_073825685.1

21. L lysine reversible transport via proton symport
   H+ [extracellular space] + L-Lysine [extracellular space] => H+ [cytosol] + L-Lysine [cytosol]
   Genes: WP_073826115.1

22. Melibiose transport in via symport
   H+ [extracellular space] + Melibiose [extracellular space] => H+ [cytosol] + Melibiose [cytosol]

23. Methanol diffusion
   Methanol [extracellular space] <=> Methanol [cytosol]

24. Sodium proton antiporter  HNA is 11
   Sodium [cytosol] + H+ [extracellular space] => H+ [cytosol] + Sodium [extracellular space]
   Genes: WP_073824686.1 or WP_073824689.1 or WP_073824690.1

25. Sodium proton antiporter (H:NA is 1.5)
   2 Sodium [cytosol] + 3 H+ [extracellular space] => 3 H+ [cytosol] + 2 Sodium [extracellular space]
   Genes: WP_073825360.1

26. Ammonia reversible transport
   Ammonium [extracellular space] <=> Ammonium [cytosol]
   Genes: none (spontaneous)

27. NMN transport via NMN glycohydrolase, EC 3.2.2.14
   H2O [cytosol] + NMN [extracellular space] => H+ [cytosol] + Nicotinamide [cytosol] + Alpha-D-Ribose 5-phosphate [cytosol]

28. O2 transport  diffusion
   O2 [extracellular space] <=> O2 [cytosol]
   Genes: none (spontaneous)

29. Phosphate reversible transport via symport
   H+ [extracellular space] + Phosphate [extracellular space] <=> H+ [cytosol] + Phosphate [cytosol]
   Genes: WP_073824595.1

30. L proline reversible transport via proton symport
   H+ [extracellular space] + L-Proline [extracellular space] <=> H+ [cytosol] + L-Proline [cytosol]
   Genes: WP_073825577.1

31. Spermidine transport out via proton antiport
   Spermidine [cytosol] + H+ [extracellular space] => H+ [cytosol] + Spermidine [extracellular space]